# Ubiquinone and other terpenoid-quinone biosynthesis - Corynebacterium auriscanis
KEGG pathway caus00130
Organism: Corynebacterium auriscanis (Prokaryotes > Bacteria > Actinomycetota > Corynebacterium)
Genes are placed on KEGG's reference pathway by orthology. The organism may not use every step.
Only part of this genome's gene assignments is listed here.
Class: Metabolism > Metabolism of cofactors and vitamins

## Menaquinone biosynthesis, chorismate (+ polyprenyl-PP) => menaquinol (module M00116, partly present)
1. Chorismate <=> Isochorismate (R01717, EC 5.4.4.2). Catalysed by isochorismate synthase: dhbC (CAURIC_06890).
2. Isochorismate => 2-Succinyl-5-enolpyruvyl-6-hydroxy-3-cyclohexene-1-carboxylate. Isochorismate + 2-Oxoglutarate <=> 2-Succinyl-5-enolpyruvyl-6-hydroxy-3-cyclohexene-1-carboxylate + CO2 (R08165, EC 2.2.1.9). Catalysed by 2-succinyl-5-enolpyruvyl-6-hydroxy-3-cyclohexene-1-carboxylate synthase: menD (CAURIC_10040).
3. 2-Succinyl-5-enolpyruvyl-6-hydroxy-3-cyclohexene-1-carboxylate => (1R,6R)-6-Hydroxy-2-succinylcyclohexa-2,4-diene-1-carboxylate. Reaction R08166.
4. (1R,6R)-6-Hydroxy-2-succinylcyclohexa-2,4-diene-1-carboxylate => 2-Succinylbenzoate. 2-Succinylbenzoate + H2O <=> (1R,6R)-6-Hydroxy-2-succinylcyclohexa-2,4-diene-1-carboxylate (R04031, EC 4.2.1.113). Catalysed by o-succinylbenzoate synthase: catB (CAURIC_10050).
5. 2-Succinylbenzoate => 2-Succinylbenzoyl-CoA. ATP + 2-Succinylbenzoate + CoA <=> AMP + Diphosphate + 2-Succinylbenzoyl-CoA (R04030, EC 6.2.1.26). Catalysed by o-succinylbenzoate---CoA ligase: menE (CAURIC_10070).
6. 2-Succinylbenzoyl-CoA <=> 1,4-Dihydroxy-2-naphthoyl-CoA. 2-Succinylbenzoyl-CoA <=> 1,4-Dihydroxy-2-naphthoyl-CoA + H2O (R07263, EC 4.1.3.36). Catalysed by naphthoate synthase: menB (CAURIC_10055).
7. 1,4-Dihydroxy-2-naphthoyl-CoA => 1,4-Dihydroxy-2-naphthoate. Reaction R07262.
8. 1,4-Dihydroxy-2-naphthoate + all-trans-Polyprenyl diphosphate => Demethylmenaquinol. all-trans-Polyprenyl diphosphate + 1,4-Dihydroxy-2-naphthoate <=> Demethylmenaquinol + Diphosphate + CO2 (R10757, EC 2.5.1.74). Catalysed by 1,4-dihydroxy-2-naphthoate polyprenyltransferase: menA (CAURIC_10075).
9. Demethylmenaquinol => Menaquinol. Demethylmenaquinol + S-Adenosyl-L-methionine <=> Menaquinol + S-Adenosyl-L-homocysteine (R09736, EC 2.1.1.163). Catalysed by demethylmenaquinone methyltransferase / 2-methoxy-6-polyprenyl-1,4-benzoquinol methylase: ubiE (CAURIC_10025).

## Further reactions
- 2-Methoxy-6-all-trans-polyprenyl-1,4-benzoquinol => 5-Methoxy-2-methyl-3-(all-trans-polyprenyl)benzene-1,4-diol. S-Adenosyl-L-methionine + 2-Methoxy-6-all-trans-polyprenyl-1,4-benzoquinol <=> S-Adenosyl-L-homocysteine + 5-Methoxy-2-methyl-3-(all-trans-polyprenyl)benzene-1,4-diol (R09737, EC 2.1.1.201). Catalysed by demethylmenaquinone methyltransferase / 2-methoxy-6-polyprenyl-1,4-benzoquinol methylase: ubiE.
- 2-Polyprenyl-6-methoxy-1,4-benzoquinone + S-Adenosyl-L-methionine <=> 2-Polyprenyl-3-methyl-6-methoxy-1,4-benzoquinone + S-Adenosyl-L-homocysteine (R08774). Catalysed by demethylmenaquinone methyltransferase / 2-methoxy-6-polyprenyl-1,4-benzoquinol methylase: ubiE.
